Cagra.1718s0002 targets
Capsella grandiflora, PlantRegMap

Method: promoter scan with the factor's binding motif, no further support

Genes with the motif in their promoter (181):
Cagra.6942s0031, Cagra.14988s0001, Cagra.2925s0012, Cagra.7245s0001, Cagra.0891s0083, Cagra.3957s0013, Cagra.8005s0018, Cagra.6066s0001, Cagra.1154s0001, Cagra.18423s0001, Cagra.2515s0022, Cagra.0133s0019, Cagra.0612s0041, Cagra.0531s0004, Cagra.1671s0055, Cagra.1062s0009, Cagra.0578s0021, Cagra.6622s0014, Cagra.0448s0021, Cagra.17103s0001, Cagra.4082s0031, Cagra.3628s0011, Cagra.2969s0006, Cagra.16741s0002, Cagra.0926s0076,
Cagra.2515s0054, Cagra.2231s0027, Cagra.0609s0001, Cagra.0824s0055, Cagra.9415s0004, Cagra.4399s0023, Cagra.2961s0006, Cagra.0824s0029, Cagra.0578s0022, Cagra.0664s0032, Cagra.1671s0281, Cagra.3356s0010, Cagra.1365s0063, Cagra.0050s0137, Cagra.0946s0003, Cagra.0430s0018, Cagra.9757s0004, Cagra.21528s0001, Cagra.29644s0001, Cagra.6845s0009, Cagra.1822s0085, Cagra.0568s0024, Cagra.8986s0008, Cagra.0248s0038, Cagra.2826s0005,
Cagra.30350s0001, Cagra.0887s0010, Cagra.23916s0005, Cagra.0342s0023, Cagra.0216s0024, Cagra.1671s0330, Cagra.0926s0075, Cagra.0909s0016, Cagra.0005s0011, Cagra.1365s0053, Cagra.8942s0003, Cagra.4396s0050, Cagra.1131s0016, Cagra.7423s0001, Cagra.2252s0005, Cagra.0914s0004, Cagra.5249s0001, Cagra.9536s0025, Cagra.17947s0001, Cagra.0084s0004, Cagra.0917s0053, Cagra.3706s0019, Cagra.4006s0038, Cagra.0248s0039, Cagra.0897s0093,
Cagra.0114s0066, Cagra.0664s0004, Cagra.6160s0010, Cagra.10834s0001, Cagra.1725s0076, Cagra.14149s0001, Cagra.3395s0006, Cagra.4923s0003, Cagra.5414s0028, Cagra.0531s0003, Cagra.0906s0013, Cagra.0277s0009, Cagra.2240s0019, Cagra.8632s0016, Cagra.3489s0001, Cagra.14711s0002, Cagra.0084s0005, Cagra.8632s0017, Cagra.2329s0005, Cagra.0824s0086, Cagra.0005s0010, Cagra.4006s0003, Cagra.1043s0028, Cagra.1043s0027, Cagra.1232s0017,
Cagra.2961s0005, Cagra.10514s0001, Cagra.1150s0027, Cagra.1043s0013, Cagra.3834s0004, Cagra.0133s0090, Cagra.1725s0004, Cagra.1013s0067, Cagra.0684s0024, Cagra.1195s0017, Cagra.0897s0094, Cagra.0628s0005, Cagra.0824s0085, Cagra.0483s0003, Cagra.1043s0012, Cagra.4538s0006, Cagra.1671s0192, Cagra.0277s0008, Cagra.5742s0011, Cagra.9536s0024, Cagra.0664s0052, Cagra.1390s0024, Cagra.1226s0046, Cagra.8986s0007, Cagra.0050s0069,
Cagra.0551s0001, Cagra.1390s0023, Cagra.0402s0058, Cagra.1383s0081, Cagra.10514s0002, Cagra.8472s0003, Cagra.3651s0002, Cagra.4395s0121, Cagra.1822s0022, Cagra.0686s0083, Cagra.11292s0001, Cagra.0684s0014, Cagra.2636s0003, Cagra.4138s0013, Cagra.4694s0005, Cagra.0114s0065, Cagra.0114s0063, Cagra.5647s0025, Cagra.5647s0026, Cagra.4909s0017, Cagra.4849s0012, Cagra.19899s0002, Cagra.1642s0079, Cagra.0218s0002, Cagra.7786s0002,
Cagra.4553s0026, Cagra.0926s0078, Cagra.0342s0022, Cagra.1642s0092, Cagra.0483s0002, Cagra.0917s0024, Cagra.4354s0009, Cagra.0084s0069, Cagra.1317s0055, Cagra.2098s0065, Cagra.1131s0015, Cagra.0114s0067, Cagra.25274s0001, Cagra.0050s0139, Cagra.1013s0012, Cagra.6372s0008, Cagra.0612s0040, Cagra.0448s0020, Cagra.0402s0057, Cagra.3834s0003, Cagra.0483s0031, Cagra.6254s0011, Cagra.8967s0004, Cagra.1226s0045, Cagra.4694s0004,
Cagra.5458s0002, Cagra.4091s0016, Cagra.0248s0014, Cagra.10000s0004, Cagra.0495s0023, Cagra.1838s0036
